Glycolysis/gluconeogenesis in Vibrio sinaloensis DSM 21326
Subsystem of AGORA2 Vibrio sinaloensis DSM 21326, a genome-scale metabolic model of Vibrio sinaloensis DSM 21326, version 2.01. It holds 34 reactions and 40 genes.

1. 6-phospho-beta-glucosidase (6PHBG), EC 3.2.1.86
   H2O + Salicin 6-phosphate → 2-(Hydroxymethyl)phenol + D-Glucose 6-phosphate  (cytosol)
   Genes: RH45_RS04340 or RH45_RS22540

2. alpha-D-Glucose 6-phosphate ketol-isomerase (G6PI), EC 5.3.1.9
   D-Glucose 6-phosphate ⇌ beta-D-glucose 6-phosphate  (cytosol)
   Genes: RH45_RS02885

3. beta-D-Glucose 6-phosphate ketol-isomerase (G6PI3), EC 5.3.1.9
   beta-D-glucose 6-phosphate ⇌ D-Fructose 6-phosphate  (cytosol)
   Genes: RH45_RS02885

4. Phosphofructokinase (PFK), EC 2.7.1.11
   ATP + D-Fructose 6-phosphate → ADP + D-Fructose 1,6-bisphosphate + H+  (cytosol)
   Genes: RH45_RS12785

5. Fructose-Bisphosphate Aldolase (FBA), EC 4.1.2.13
   D-Fructose 1,6-bisphosphate ⇌ Dihydroxyacetone phosphate + Glyceraldehyde 3-phosphate  (cytosol)
   Genes: RH45_RS15595

6. Triose-Phosphate Isomerase (TPI), EC 5.3.1.1
   Dihydroxyacetone phosphate ⇌ Glyceraldehyde 3-phosphate  (cytosol)
   Genes: RH45_RS12825 or RH45_RS06135

7. Glyceraldehyde-3-Phosphate Dehydrogenase (GAPD), EC 1.2.1.12, 1.2.1.59
   Glyceraldehyde 3-phosphate + NAD+ + phosphate ⇌ 3-Phospho-D-glyceroyl phosphate + H+ + NADH  (cytosol)
   Genes: RH45_RS19370 or RH45_RS22410

8. Acylphosphatase (ACYP), EC 3.6.1.7
   3-Phospho-D-glyceroyl phosphate + H2O → 3-Phospho-D-glycerate + H+ + phosphate  (cytosol)
   Genes: RH45_RS13985

9. Phosphoglycerate Kinase (PGK), EC 2.7.2.3
   3-Phospho-D-glycerate + ATP ⇌ 3-Phospho-D-glyceroyl phosphate + ADP  (cytosol)
   Genes: RH45_RS15600

10. D-Glyceraldehyde-3-phosphate:NADP+ oxidoreductase(phosphorylating) (GAPD_NADP), EC 1.2.1.13, 1.2.1.59
   Glyceraldehyde 3-phosphate + NADP+ + phosphate ⇌ 3-Phospho-D-glyceroyl phosphate + H+ + NADPH  (cytosol)
   Genes: RH45_RS18295

11. Phosphoglycerate Mutase (PGM), EC 5.4.2.1, 5.4.2.11, 5.4.2.12
   D-Glycerate 2-phosphate ⇌ 3-Phospho-D-glycerate  (cytosol)
   Genes: RH45_RS14060

12. Fructose-Bisphosphatase (FBP), EC 3.1.3.11
   D-Fructose 1,6-bisphosphate + H2O → D-Fructose 6-phosphate + phosphate  (cytosol)
   Genes: (RH45_RS05985 or RH45_RS06180) or RH45_RS02955

13. Glucose-6-Phosphate Isomerase (PGI), EC 5.3.1.9
   D-Glucose 6-phosphate ⇌ D-Fructose 6-phosphate  (cytosol)
   Genes: RH45_RS02885

14. phosphoglucomutase (PGMT2), EC 5.4.2.2
   beta D-Glucose 1-phosphate ⇌ beta-D-glucose 6-phosphate  (cytosol)
   Genes: RH45_RS16730 or RH45_RS04035

15. Phosphoglucomutase (PGMT), EC 5.4.2.2, 5.4.2.5, 5.4.2.8
   D-Glucose 1-phosphate ⇌ D-Glucose 6-phosphate  (cytosol)
   Genes: RH45_RS15070

16. Salicin 6 phosphate glucohydrolase (6PHBG2), EC 3.2.1.86
   H2O + Salicin 6-phosphate → 2-(Hydroxymethyl)phenol + beta-D-glucose 6-phosphate  (cytosol)
   Genes: RH45_RS22540 or RH45_RS04340

17. Arbutin 6-phosphate glucohydrolase (AB6PGH), EC 3.2.1.86
   Arbutin 6-phosphate + H2O → D-Glucose 6-phosphate + Hydroquinone  (cytosol)
   Genes: RH45_RS22540 or RH45_RS04340

18. Arbutin 6-phosphate glucohydrolase (AB6PGH2), EC 3.2.1.86
   Arbutin 6-phosphate + H2O → beta-D-glucose 6-phosphate + Hydroquinone  (cytosol)
   Genes: RH45_RS22540 or RH45_RS04340

19. alcohol dehydrogenase (ethanol) (ALCD2x), EC 1.1.1.1, 1.1.1.71
   Ethanol + NAD+ ⇌ Acetaldehyde + H+ + NADH  (cytosol)
   Genes: RH45_RS13350 or RH45_RS03765 or RH45_RS14710 or RH45_RS21880 or RH45_RS18445

20. Aldehyde Dehydrogenase (Acetaldehyde, NAD) (ALDD2x), EC 1.2.1.3, 1.2.1.5
   Acetaldehyde + H2O + NAD+ → Acetate + 2 H+ + NADH  (cytosol)
   Genes: RH45_RS17520 or RH45_RS16530

21. Acetyl Coenzyme A Synthetase (ACS), EC 6.2.1.1
   Acetate + ATP + CoA → Acetyl-CoA + AMP + Diphosphate  (cytosol)
   Genes: RH45_RS15905

22. pyruvate dehydrogenase (dihydrolipoamide) reversible (PDHbr), EC 2.3.1.12
   S-Acetyldihydrolipoamide + CoA ⇌ Acetyl-CoA + dihydrolipoamide  (cytosol)
   Genes: RH45_RS02000

23. pyruvate dehydrogenase (dihydrolipoamide dehydrogenase) (PDHc), EC 1.8.1.4
   dihydrolipoamide + NAD+ → H+ + lipoamide + NADH  (cytosol)
   Genes: RH45_RS12675 or RH45_RS02005

24. aldehyde dehydrogenase D glyceraldehyde NAD (ALDD8x)
   D-Glyceraldehyde + H2O + NAD+ → D-glycerate + 2 H+ + NADH  (cytosol)
   Genes: RH45_RS16530 or RH45_RS17520

25. 6-phospho-beta-glucosidase (BGLA1), EC 3.2.1.86
   6-Phospho-beta-D-glucosyl-(1,4)-D-glucose + H2O → D-Glucose 6-phosphate + D-glucose  (cytosol)
   Genes: RH45_RS04340 or RH45_RS22540

26. aldose 1-epimerase (glucose), reversible (GALM1r), EC 5.1.3.3
   beta D-glucose ⇌ D-glucose  (cytosol)
   Genes: RH45_RS21215

27. Hexokinase (D-Glucose:ATP) (HEX1), EC 2.7.1.1, 2.7.1.2
   ATP + D-glucose → ADP + D-Glucose 6-phosphate + H+  (cytosol)

28. Enolase (ENO), EC 4.2.1.11
   D-Glycerate 2-phosphate ⇌ H2O + Phosphoenolpyruvate  (cytosol)
   Genes: RH45_RS21720

29. Pyruvate Kinase (PYK), EC 2.7.1.40
   ADP + H+ + Phosphoenolpyruvate → ATP + Pyruvate  (cytosol)
   Genes: RH45_RS01635 or RH45_RS18745

30. L-Lactate Dehydrogenase (LDH_L), EC 1.1.1.27
   L-lactate + NAD+ ⇌ H+ + NADH + Pyruvate  (cytosol)
   Genes: RH45_RS10825 or RH45_RS17765

31. phosphoenolpyruvate synthase (PPS), EC 2.7.9.2
   ATP + H2O + Pyruvate → AMP + 2 H+ + Phosphoenolpyruvate + phosphate  (cytosol)
   Genes: RH45_RS06360

32. fructose-1-phosphate kinase (FRUK), EC 2.7.1.56
   ATP + D-Fructose 1-phosphate → ADP + D-Fructose 1,6-bisphosphate + H+  (cytosol)
   Genes: unknown gene and RH45_RS08530

33. glucose-1-phosphate adenylyltransferase (GLGC), EC 2.7.7.27
   ATP + D-Glucose 1-phosphate + H+ → ADP alpha-D-glucoside(2-) + Diphosphate  (cytosol)
   Genes: (RH45_RS08545 or RH45_RS19280) and unknown gene

34. Phosphofructokinase (PFK_2), EC 2.7.1.11
   ATP + D-Tagatose 6-phosphate → ADP + H+ + D-Tagatose 1,6-biphosphate  (cytosol)
   Genes: (unknown gene and RH45_RS08530) or RH45_RS12785

Genes: RH45_RS04340, RH45_RS22540, RH45_RS15905, RH45_RS13985, RH45_RS13350, RH45_RS03765, RH45_RS14710, RH45_RS21880, RH45_RS18445, RH45_RS17520, RH45_RS16530, RH45_RS21720, RH45_RS15595, RH45_RS05985, RH45_RS06180, RH45_RS02955, RH45_RS08530, RH45_RS02885, RH45_RS21215, RH45_RS19370, RH45_RS22410, RH45_RS18295, RH45_RS08545, RH45_RS19280, RH45_RS10825, RH45_RS17765, RH45_RS02000, RH45_RS12675, RH45_RS02005, RH45_RS12785, RH45_RS15600, RH45_RS14060, RH45_RS15070, RH45_RS16730, RH45_RS04035, RH45_RS06360, RH45_RS01635, RH45_RS18745, RH45_RS12825, RH45_RS06135